Organism: Streptomyces finlayi. Proteins placed by automatic annotation (unreviewed entries).

Sub-pathway: D-glyceraldehyde 3-phosphate and beta-D-fructose 6-phosphate from D-ribose 5-phosphate and D-xylulose 5-phosphate (non-oxidative stage)
Step 2 of 3: transaldolase (EC 2.2.1.2). Genes: tal (F0344_28740, A0A7G7BRT9)
  D-sedoheptulose 7-phosphate + D-glyceraldehyde 3-phosphate = D-erythrose 4-phosphate + beta-D-fructose 6-phosphate [RHEA:17053]

Sub-pathway: D-ribulose 5-phosphate from D-glucose 6-phosphate (oxidative stage)
Step 1 of 3: glucose-6-phosphate dehydrogenase (NADP(+)) (EC 1.1.1.49); glucose-6-phosphate dehydrogenase [NAD(P)(+)] (EC 1.1.1.363). Genes: zwf (F0344_28735, A0A7G7BRT8)
  D-glucose 6-phosphate + NADP(+) = 6-phospho-D-glucono-1,5-lactone + NADPH + H(+) [RHEA:15841]
Step 2 of 3: 6-phosphogluconolactonase (EC 3.1.1.31). Genes: pgl (F0344_28725, A0A7G7BRT6)
  6-phospho-D-glucono-1,5-lactone + H2O = 6-phospho-D-gluconate + H(+) [RHEA:12556]
Step 3 of 3: phosphogluconate dehydrogenase (NADP(+)-dependent, decarboxylating) (EC 1.1.1.44). Genes: gndA (F0344_02285, A0A7G7BE35)
  6-phospho-D-gluconate + NADP(+) = D-ribulose 5-phosphate + CO2 + NADPH [RHEA:10116]

Pathway: pentose phosphate pathway (carbohydrate degradation) in Streptomyces finlayi.
